Acetyl-CoA biosynthesis in Alistipes shahii WAL 8301

Class: Metabolic intermediate biosynthesis. Proteins placed by automatic annotation (unreviewed entries).

Sub-pathway: acetyl-CoA from acetate
Step 1 of 2: acetate kinase (EC 2.7.2.1). Genes: ackA (AL1_14100, D4ILQ0)
  acetate + ATP = acetyl phosphate + ADP [RHEA:11352]
